Sclerotinia sclerotiorum v1.0 (Sclsc1)

Carbohydrate-active enzymes of this genome, by CAZy family (JGI protein ids).
Taxonomy ID: 665079
Lineage: cellular organisms; Eukaryota; Opisthokonta; Fungi; Dikarya; Ascomycota; saccharomyceta; Pezizomycotina; leotiomyceta; sordariomyceta; Leotiomycetes; Helotiales; Sclerotiniaceae; Sclerotinia; Sclerotinia sclerotiorum
PMID: 21876677
Glycoside Hydrolases (GH) in 235 proteins; GlycosylTransferases (GT) in 99 proteins; Polysaccharide Lyases (PL) in 5 proteins; Carbohydrate Esterases (CE) in 32 proteins; Auxiliary Activitys (AA) in 58 proteins; Carbohydrate-Binding Modules (CBM) in 58 proteins

GH1
  2673
  7199
  6161
GH2
  12948
  6666
GH3
  14133
  12001
  1021
  14117
  9391
  2910
  7832
  13274
  12339
  5992
  2565
  8647
  7414
GH3+CBM1
  1391
GH5
  3091
  12746
  6770
  8401
  458
  13008
  6057
  2381
  2909
  1752
  3410
GH7
  2564
GH7+CBM1
  11916
  8919
GH10
  509
  5408
GH11
  3636
  1293
GH11+CBM1
  10589
GH12
  4389
  2794
  3044
  501
GH12+CBM1
  8954
GH13
  10356
  4644
  8049
  249
  4426
  6275
  3645
GH13+GH133
  7372
GH13+GT5
  10354
GH15
  1679
  3422
GH15+CBM20
  4161
  8386
GH16
  6880
  11468
  12089
  5984
  10088
  5043
  2662
  12886
  5921
  923
  13372
  3592
  1826
  7786
  8449
  1207
  3333
  3587
GH17
  11823
  471
  7507
  6927
  11235
  10577
GH18
  7732
  6012
  10391
  4848
  1564
  12868
  5243
GH18+CBM1
  4756
  2239
GH20
  3582
GH25
  6503
GH26
  514
GH27
  6298
  10357
GH27+CBMnc
  11633
GH28
  14010
  12803
  11523
  11178
  9138
  13206
  5274
  2178
  4601
  4242
  1773
  11148
  3711
  10511
  8984
  10024
  1009
GH31
  1005
  14302
  2911
  5582
  1662
  6177
GH32
  14155
GH35
  9366
  6071
  4386
  10618
GH36
  9194
  9182
GH37
  11945
GH38
  11119
GH43
  6825
  14486
  6332
GH43+CBM35
  9203
GH43+CBM91
  11177
GH45
  8437
GH45+CBM1
  6327
GH47
  12612
  1463
  9811
  11439
  2882
  2648
  3215
  11484
GH51
  10573
  929
GH53
  5129
  5715
GH54+CBM42
  9047
GH55
  5728
  3402
  14364
  2760
GH63
  2288
GH64
  5527
  9374
GH65
  13624
  12163
  13625
GH71
  517
  11109
  6668
  8932
  12755
GH71+CBM24+CBM24
  3405
  12640
  516
GH71+CBM24+CBM24+CBM24
  2669
GH71+CBM24+CBM24+CBM24+CBM24
  5993
GH72
  10035
  3897
  5511
  5737
  8955
GH72+CBM43
  6920
GH76
  7514
  9087
  5123
  6789
  12081
  10072
  11821
  4411
  9267
  5987
GH78
  9678
  8078
  11512
  7541
GH79
  9205
  9197
GH81
  321
GH89
  2947
GH92
  6522
  5833
  505
  11171
  2773
GH93
  6745
GH95
  5079
GH105
  3401
GH106
  11530
  11529
GH114
  11446
GH115
  5300
GH125
  1839
  11123
  2955
GH128
  7494
  8609
  5761
GH131
  11917
GH135
  11447
  11635
  2707
GH152
  12374
GH154
  2527
GHnc
  12798
  2451
  12335
  4116
  513
  5323
  8341
  5537
GT1
  1523
  4341
  10488
  10904
  8101
  3541
  12872
  9670
  2796
  11881
GT2
  11932
  1809
  11234
  5544
  10828
  1076
  4391
  9279
  5538
  6389
  8693
  13129
  1077
  8695
  13778
  7668
GT3
  1362
GT4
  9058
  11442
  3620
  4483
GT8
  99
  8561
  894
  14284
  14170
  6004
GT15
  10621
  9529
  4985
  6240
GT17
  5917
  9210
GT20
  4749
  7392
  6750
GT21
  6024
GT22
  542
  3556
  5871
  4772
  4771
GT24
  4673
GT31
  11157
  12883
  3614
  13518
  4472
GT32
  12528
  5303
  10130
  432
GT33
  9581
GT34
  5928
  3927
GT35
  1143
GT39
  6330
  10998
  1163
GT41
  7055
GT48
  6924
GT50
  11669
  11670
GT57
  1303
  8238
GT58
  8607
GT59
  8548
GT62
  2024
  9392
  4119
GT66
  6353
GT69
  6492
  2235
GT71
  9388
  1441
GT76
  153
GT90
  10526
  68
  4816
GTnc
  11940
  12092
  1516
  2755
  13132
  12547
  1827
  3120
  12884
PL1
  1486
  40
  3615
  238
PL7
  5888
CE1
  1448
  2907
CE5
  7963
  7484
  3339
  7286
  1205
  6382
  9345
CE5+CBM1
  1648
CE8
  468
  10257
  3709
  11522
  332
CE9
  7413
  9897
CE12
  5265
  6895
  11066
CE15+CBM1
  7342
CE16
  9293
  6453
  11563
CEnc
  12111
  4026
  12405
AA1
  1182
  11167
  6830
  7613
  974
  13336
  6126
  12083
AA2
  3246
  7505
AA3
  984
  13779
  7628
  9868
  730
  12122
  7516
  7085
  14469
  985
  5415
  5348
  6310
  6484
  4493
  2152
  6891
  840
  1979
  10123
  9971
  12648
AA4
  7679
AA5
  1824
  12169
  12170
AA6
  9860
AA7
  5417
AA8+AA3
  1407
  13235
AA9
  6337
  1200
  9733
  9626
  9735
  5276
  3365
AA9+CBM1
  2795
AA9+CBM18
  2037
AA11
  6514
AA11+CBM18
  11757
AA12
  11610
AA13+CBM20
  2936
AA16
  5553
CBM1
  5872
  1098
CBM1+CE16
  9864
CBM1+GH5
  10358
  891
  746
CBM1+GH6
  892
CBM18+CBM1
  9759
CBM18+CBM18+CBM18+AA5
  9167
CBM18+CBM18+CBM18+CE4
  265
CBM18+CBM18+GH18
  12425
CBM18+CE4
  13720
CBM18+CE4+CBM18
  642
CBM18+GH16
  9086
CBM18+GH18
  7087
  8713
  773
  677
CBM21
  13353
CBM24+CBM24
  8644
CBM32+AA5
  7969
CBM48
  210
  4079
CBM48+GH13
  1338
CBM50
  1124
  7086
CBM50+CBM50
  12424
CBM50+CBM50+CBM50
  7090
  772
CBM63
  11056
CBM87+CE18
  11444